Organism: Mus musculus (translated from human by orthology)
Evidence: text mining, prediction, high-throughput screens or automatic expansion of pathway diagrams; not curated as such by hand

Text-mined or predicted regulation:
1. Transcription factors without a cited paper, each regulates transcription of [this gene product]: Ctcf, Foxa1, Gata2, Stat1, Tfap2c, Tp53 [PAZAR, DoRothEA confidence D]

Target: Fbxw20
Identifier: Q5U467
Protein name: F-box/WD repeat-containing protein 20